Organism: Edaphochlamys debaryana. Proteins placed by automatic annotation (unreviewed entries).

Member: deoxyhypusine monooxygenase (EC 1.14.99.29). Genes: HYH03_001106 (A0A835YHI8)
  [eIF5A protein]-deoxyhypusine + AH2 + O2 = [eIF5A protein]-hypusine + A + H2O [RHEA:14101]

Pathway: eIF5A hypusination (protein modification) in Edaphochlamys debaryana.
